One subsystem of AGORA2 Haemophilus haemolyticus HK386, a genome-scale metabolic model of Haemophilus haemolyticus HK386, version 2.01: 25 reactions and 25 genes.
Reactions are grouped by the subsystem they have in other AGORA2 strains.

reaction | equation | compartment | EC | gene rule | PMID
4-amino-4-deoxychorismate synthase | chorismate + L-glutamine → 4-amino-4-deoxychorismate + L-glutamate | cytoplasm | 2.6.1.85 | 1095742.3.1304_21.peg or 1095742.3.1305_22.peg | -
4-aminobenzoate synthase | 4-amino-4-deoxychorismate → 4-Aminobenzoate + H+ + Pyruvate | cytoplasm | 4.1.3.38 | 1095742.3.1306.peg | -
dihydropteroate synthase | 2-Amino-4-hydroxy-6-hydroxymethyl-7,8-dihydropteridine + 4-Aminobenzoate → Dihydropteroate + H2O | cytoplasm | 2.5.1.15 | HMPREF1053_RS05995 or WP_005644882.1 or WP_005644938.1 | -
dihydrofolate synthase | ATP + Dihydropteroate + L-glutamate → ADP + 7,8-Dihydrofolate + H+ + phosphate | cytoplasm | 6.3.2.12 | 1095742.3.1405_11_19.peg | -
dihydrofolate reductase | 7,8-Dihydrofolate + NADP+ ⇌ Folate + NADPH | cytoplasm | 1.5.1.3 | HMPREF1053_RS00265 | -
Dihydrofolate Reductase | 7,8-Dihydrofolate + H+ + NADPH ⇌ NADP+ + 5,6,7,8-Tetrahydrofolate | cytoplasm | 1.5.1.3 | 1095742.3.1682_12.peg | -
5-Formyltetrahydrofolate:L-glutamate N-formiminotransferase | 5-formyltetrahydrofolate(2-) + L-glutamate ⇌ H+ + N-Formyl-L-glutamate + 5,6,7,8-Tetrahydrofolate | cytoplasm | - | HMPREF1053_RS08240 or WP_005644000.1 | -
TetrahydrofolateL-glutamate gamma-ligase (ADP-forming) | ATP + L-glutamate + 5,6,7,8-Tetrahydrofolate → ADP + H+ + phosphate + Tetrahydrofolyl-[Glu](2) | cytoplasm | 6.3.2.17 | 1095742.3.1405_11_19.peg | -
Glutamate formiminotransferase (EC 2.1.2.5) @ Glutamate formyltransferase | 5-Formiminotetrahydrofolate + L-glutamate ⇌ N-Formimidoyl-L-glutamate + H+ + 5,6,7,8-Tetrahydrofolate | cytoplasm | 2.1.2.5 | HMPREF1053_RS08240 or WP_005644000.1 | -
dihydropteroate synthase | 2-Amino-4-hydroxy-6-hydroxymethyl-7,8-dihydropteridine diphosphate + 4-Aminobenzoate → Dihydropteroate + Diphosphate | cytoplasm | 2.5.1.15 | 1095742.3.509.peg | -
Folylpolyglutamate Synthetase (10Fthf) | 10-Formyltetrahydrofolate + ATP + 4 L-glutamate → 10-formyltetrahydrofolate-[Glu](5) + ADP + 3 H2O + H+ + phosphate | cytoplasm | 6.3.2.17 | HMPREF1053_RS01615 and HMPREF1053_RS01615 | -
Meso-diaminopimelate D-dehydrogenase | meso-2,6-Diaminoheptanedioate + H2O + NADP+ ⇌ H+ + L-2-Amino-6-oxopimelate + NADPH + Ammonium | cytoplasm | 1.4.1.16 | 1095742.3.1204.peg or 1095742.3.1205.peg | -
Dihydroneopterin triphosphate pyrophosphatase | 7,8-dihydroneopterin 3-triphosphate(4-) + H2O → Dihydroneopterin monophosphate + H+ + Diphosphate | cytoplasm | 3.6.1.- | - | -
Dihydroneopterin monophosphate dephosphorylase | Dihydroneopterin monophosphate + H2O → Dihydroneopterin + phosphate | cytoplasm | 3.6.1.- | - | -
dihydroneopterin aldolase | Dihydroneopterin → 2-Amino-4-hydroxy-6-hydroxymethyl-7,8-dihydropteridine + glycolaldehyde | cytoplasm | 4.1.2.25 | 1095742.3.232_7.peg | -
2-amino-4-hydroxy-6-hydroxymethyldihydropteridine diphosphokinase | 2-Amino-4-hydroxy-6-hydroxymethyl-7,8-dihydropteridine + ATP → 2-Amino-4-hydroxy-6-hydroxymethyl-7,8-dihydropteridine diphosphate + AMP + H+ | cytoplasm | 2.7.6.3 | 1095742.3.1176.peg | -
5-Formethyltetrahydrofolate Cyclo-Ligase | 5-formyltetrahydrofolate(2-) + ATP → ADP + 5,10-Methenyltetrahydrofolate + phosphate | cytoplasm | 6.3.3.2 | HMPREF1053_RS00605 or WP_005646922.1 | -
Methenyltetrahydrofolate Cyclohydrolase | H2O + 5,10-Methenyltetrahydrofolate ⇌ 10-Formyltetrahydrofolate + H+ | cytoplasm | 3.5.4.9 | HMPREF1053_RS08460 and HMPREF1053_RS08460 | -
formyltetrahydrofolate deformylase | 10-Formyltetrahydrofolate + H2O → Formate + H+ + 5,6,7,8-Tetrahydrofolate | cytoplasm | 3.5.1.10 | HMPREF1053_RS05580 or WP_032826499.1 | -
Methylenetetrahydrofolate Dehydrogenase (NADP) | 5,10-Methylenetetrahydrofolate + NADP+ ⇌ 5,10-Methenyltetrahydrofolate + NADPH | cytoplasm | 1.5.1.5 | HMPREF1053_RS08460 and HMPREF1053_RS08460 | -
methylenetetrahydrofolate reductase NADPH2 | 5-Methyltetrahydrofolate + NADP+ ⇌ 2 H+ + 5,10-Methylenetetrahydrofolate + NADPH | cytoplasm | 1.5.1.20 | WP_005645002.1 or HMPREF1053_RS06025 | -
GTP 7, 8-8, 9-Dihydrolase | GTP + H2O → Formamidopyrimidine nucleoside triphosphate | cytoplasm | 3.5.4.16 | HMPREF1053_RS04585 | -
Formamidopyrimidine Nucleoside Triphosphate 7, 8-8, 9-Dihydrolase | Formamidopyrimidine nucleoside triphosphate + H2O → 2,5-Diaminopyrimidine nucleoside triphosphate + Formate + H+ | cytoplasm | 3.5.4.16 | HMPREF1053_RS04585 | -
GTP 7, 8-8, 9-Dihydrolase | 2,5-Diaminopyrimidine nucleoside triphosphate → 2,5-Diamino-6-(5-triphosphoryl-3,4-trihydroxy-2-oxopentyl)- amino-4-oxopyrimidine | cytoplasm | 3.5.4.16 | HMPREF1053_RS04585 | -
2-Amino-4-Hydroxy-6- (Erythro-1, 2, 3-Trihydroxypropyl) Dihydropteridine Triphosphate 7, 8-8, 9-Dihydrolase | 7,8-dihydroneopterin 3-triphosphate(4-) + H2O → 2,5-Diamino-6-(5-triphosphoryl-3,4-trihydroxy-2-oxopentyl)- amino-4-oxopyrimidine | cytoplasm | 3.5.4.16 | HMPREF1053_RS04585 | -

Subsystem: Folate metabolism